Organism: Methylorubrum extorquens AM1. Proteins placed by automatic annotation (unreviewed entries).

Sub-pathway: (R)-lactate from methylglyoxal
Step 2 of 2: hydroxyacylglutathione hydrolase (EC 3.1.2.6). Genes: gloB (MexAM1_META1p2476, C5ARE6)
  an S-(2-hydroxyacyl)glutathione + H2O = a 2-hydroxy carboxylate + glutathione + H(+) [RHEA:21864]

Pathway: methylglyoxal degradation (secondary metabolite metabolism) in Methylorubrum extorquens AM1.
